5-methoxycarbonylmethyl-2-thiouridine-tRNA biosynthesis in Toxoplasma gondii

Class: tRNA modification. Proteins placed by automatic annotation (unreviewed entries).

Other members. Genes: TGRH88_077190 (A0A7J6K4E1)
